Organism: Aspergillus alliaceus. Proteins placed by automatic annotation (unreviewed entries).

Member: 2-methoxy-6-polyprenyl-1,4-benzoquinol methylase (EC 2.1.1.201). Genes: COQ5 (ETB97_010702, A0A5N7C509)
  a 2-methoxy-6-(all-trans-polyprenyl)benzene-1,4-diol + S-adenosyl-L-methionine = a 5-methoxy-2-methyl-3-(all-trans-polyprenyl)benzene-1,4-diol + S-adenosyl-L-homocysteine + H(+) [RHEA:28286]
Member: 4-hydroxybenzoate polyprenyltransferase (EC 2.5.1.39). Genes: ETB97_002231 (A0A8H6A303), COQ2 (ETB97_007059, A0A8H6E270)
  an all-trans-polyprenyl diphosphate + 4-hydroxybenzoate = a 4-hydroxy-3-(all-trans-polyprenyl)benzoate + diphosphate [RHEA:44504]
Member: 3-demethoxyubiquinol 3-hydroxylase (EC 1.14.99.60). Genes: COQ7 (ETB97_009212, A0A8H5ZWZ9)
  a 5-methoxy-2-methyl-3-(all-trans-polyprenyl)benzene-1,4-diol + AH2 + O2 = a 3-demethylubiquinol + A + H2O [RHEA:50908]
Member: 4-hydroxy-3-methoxy-5-polyprenylbenzoate decarboxylase (EC 4.1.1.130). Genes: COQ4 (ETB97_011315, A0A5N6G377)
  a 4-hydroxy-3-methoxy-5-(all-trans-polyprenyl)benzoate + H(+) = a 2-methoxy-6-(all-trans-polyprenyl)phenol + CO2 [RHEA:81179]
Member: 4-hydroxy-3-polyprenylbenzoate 5-hydroxylase (EC 1.14.15.45); 2-methoxy-6-polyprenylphenol 4-hydroxylase (EC 1.14.15.46). Genes: COQ6 (ETB97_000363, A0A8H6A3T2)
  a 4-hydroxy-3-(all-trans-polyprenyl)benzoate + 2 reduced [2Fe-2S]-[ferredoxin] + O2 + 2 H(+) = a 3,4-dihydroxy-5-(all-trans-polyprenyl)benzoate + 2 oxidized [2Fe-2S]-[ferredoxin] + H2O [RHEA:81195]
  a 2-methoxy-6-(all-trans-polyprenyl)phenol + 2 reduced [2Fe-2S]-[ferredoxin] + O2 + 2 H(+) = a 2-methoxy-6-(all-trans-polyprenyl)benzene-1,4-diol + 2 oxidized [2Fe-2S]-[ferredoxin] + H2O [RHEA:81183]
Other members. Genes: COQ9 (ETB97_003765, A0A8H6E483)

Pathway: ubiquinone biosynthesis (cofactor biosynthesis) in Aspergillus alliaceus.
